Organism: Zooshikella ganghwensis. Proteins placed by automatic annotation (unreviewed entries).

Sub-pathway: phosphatidylethanolamine from CDP-diacylglycerol
Step 2 of 2: phosphatidylserine decarboxylase (EC 4.1.1.65). Genes: psd (B9G39_03005, A0A4P9VIW3)
  a 1,2-diacyl-sn-glycero-3-phospho-L-serine + H(+) = a 1,2-diacyl-sn-glycero-3-phosphoethanolamine + CO2 [RHEA:20828]

Pathway: phosphatidylethanolamine biosynthesis (phospholipid metabolism) in Zooshikella ganghwensis.
